gibberellin biosynthesis I (non C-3, non C-13 hydroxylation)

Organism: Volvox carteri
Source: VcarteriCyc enzyme list, placed on PMN pathways by enzyme name (computationally predicted pathway/genome database)

Identifier: PWY-5070
Synonyms: gibberellin biosynthesis I (late C-3 hydroxylation); gibberellin biosynthesis I (late C-13 hydroxylation)
Pathway class: Gibberellin biosynthesis
Linked pathways: gibberellin A12 -> gibberellin A12 biosynthesis
Evidence in the reference record: experimental
References: PMID 5638147, 11986764, 15075394

Summary (from the reference record of this pathway):
General Information: At the time of this review, 136 fully characterized gibberellins (starting with GA1 [PMID 5638147]) have been identified in more than a hundred vascular plant species, seven bacteria and seven fungi [PMID 11986764]. Of these gibberellins only a few have biological activity. Many of the GAs identified early in the history of the discovery of these hormones are the ones which possess the highest biological activity. These include GA1, GA3, GA4, GA5, GA6 and GA7. GA1 is the most active GA for stem elongation in Zea mays and Pisum sativum, while GA4 is the most active GA in Cucurbitaceae and in Arabidopsis thaliana. GA3 (gibberellic acid), on the other hand, has been identified in more than 40 plants and is the major GA in the fungus Gibberella fujikuroi. GA3 is used commercially to promote seed germination, stem elongation and fruit growth. In Lolium, GA5 and GA6 have been shown to enhance flowering, whilst GA1 and GA4 enhanced stem elongation [PMID 12475622]. Gibberellins are diterpenes which, in higher plants, are synthesized in the plastids from glyceraldehyde-3-phosphate and pyruvate via the isopentenyl diphosphate (IPP). They all have either 19 or 20 carbon units grouped into either four or five ring systems (see C20 skeleton and C19 skeleton, respectively). The fifth ring is a lactone ring. GAs containing a tetracyclic ent-gibberellane structure (C20 skeleton) are called C20-GAs, whereas GAs containing a pentacyclic 20-nor-ent-gibberellane structure (C19 skeleton) are called C19-GAs. C20-GAs do not usually have biological activity but can be metabolized to active C19-GAs (note that not all C19-GAs are bioactive). Gibberellins are believed to be synthesized in young tissues of the shoot and also the developing seed. It is uncertain whether young root tissues also produce gibberellins. There is also some evidence that leaves may be the source of some biosynthesis. Active gibberellins show many physiological effects, each depending on the type of gibberellin present as well as the species of plant. Some of the physiological processes stimulated by gibberellins are: i) stimulation of stem elongation by stimulating cell division and elongation, ii) stimulation of bolting/flowering in response to long days, iii) interruption of seed dormancy in plants requiring stratification or light to induce germination, iv) stimulation of enzyme production (α-amylases) in germinating cereal grains for mobilization of seed reserves, v) induction of maleness in dioecious flowers (sex expression), vi) parthenocarpic (seedless) fruit development, and vii) delay of senescence in leaves and citrus fruits. Certain commercial chemicals which are used to stunt growth do so in part because they block the synthesis of gibberellins. Some of these chemicals are phosphon D, amo-1618, cycocel, ancymidol and paclobutrazol (more inhibitors of GA biosynthesis can be found in ). During active growth, the plant will maintain giberellin homeostasis by metabolizing most gibberellins by rapid hydroxylation to inactive conjugates. Active gibberellin A3 is degraded much slower which helps to explain the symptoms observed in the disease bakanae caused by the rice pathogen Gibberella fujikuroi. This pathogen produces large amounts of GA3 which it secretes. Inactive conjugates might be stored or translocated via the phloem and xylem before their release (activation) at the proper time and in the proper tissue. This Pathways: GA12, the first true gibberellin is synthesized in plastids (see gibberellin A12 biosynthesis). It is then further oxidized in the cytosol to a wide range of gibberellins. Depending on the sequence of hydroxylation at the 3β- and 13-positions, parallel pathways branch from GA12 to the C19-GAs, the number and prevalence of these branch pathways varying from species to species. The presence of the non 3, 13-hydroxylation branch pathway (also known as late 3, 13-hydroxylation), a pathway originating from GA12 and leading to the hydroxylated C19 GA4 has been demonstrated in many species including rice, wheat and Arabidopsis thaliana [PMID 15075394, 16160850, 2236013]. Enzymes: The reactions of this pathway are catalyzed by 2-oxoglutarate-dependent dioxygenases. The first enzyme, gibberellin 20-oxidase, catalyzes the removal of C-20, thereby forming the C19-skeleton in GA4. This enzyme performs the sequential oxidation of C-20 to the alcohol and aldehyde, followed by the removal of the C atom through formation of the 4, 10-lactone ring. The alcohol intermediate (GA15) must be in its open lactone form (free alcohol) to be catalyzed by the enzyme. It is however extracted from plants in its closed δ-lactone form (gibberellin A15 (closed lactone form)) which is no longer oxidized by GA20-oxidases. Although it is not certain whether this form occurs naturally in planta or is an artifact of the extraction procedure, it is interesting to note that spinach cell-free extracts contain an enzyme able to catalyze the conversion of the δ-lactone form to its free alcohol form. Additional oxidation reactions leading to the formation of growth-active GAs such as GA4 are performed by gibberellin 3-oxidases which, depending on the species, are varyingly regiospecific.

Reaction steps:
1. gibberellin A12 + 2-oxoglutarate + dioxygen => gibberellin A15 (open lactone form) + succinate + CO2 (EC 1.14.11; RXN1F-162)
   no enzyme is linked to this step in the database
2. gibberellin A15 (open lactone form) + dioxygen + 2-oxoglutarate => gibberellin A24 + H2O + CO2 + succinate (EC 1.14.11; RXN1F-163)
   no enzyme is linked to this step in the database
3. gibberellin A24 + dioxygen + 2-oxoglutarate => H+ + gibberellin A9 + 2 CO2 + succinate (EC 1.14.11; RXN1F-164)
   enzyme: (gibberellin-24), 2-oxoglutarate:oxygen oxidoreductase, encoded by Vocar.0007s0303, Vocar.0012s0205
4. gibberellin A9 + 2-oxoglutarate + dioxygen => gibberellin A4 + succinate + CO2 (EC 1.14.11; RXN1F-165)
   no enzyme is linked to this step in the database
5. gibberellin A24 + 2-oxoglutarate + dioxygen => H+ + gibberellin A25 + CO2 + succinate (EC 1.14.11; RXN1F-99)
   no enzyme is linked to this step in the database
   follows step 2
6. gibberellin A25 + 2-oxoglutarate + dioxygen => gibberellin A13 + succinate + CO2 (EC 1.14.11; RXN-6541)
   no enzyme is linked to this step in the database
7. gibberellin A24 + 2-oxoglutarate + dioxygen => gibberellin A36 + succinate + CO2 (EC 1.14.11; RXN-6523)
   no enzyme is linked to this step in the database
   follows step 2

Genes (2): Vocar.0007s0303, Vocar.0012s0205
